Target: Znf330
Organism: Mus musculus (translated from human by orthology)
Identifier: Q922H9
Protein name: Nucleolar atypical zinc finger

Regulation collected from pathway and interaction resources:
Foxp3 (Forkhead box protein P3) regulates transcription of Znf330 [HTRIdb; PMID 20554955]
Binding partners, no direction known: Rwdd4 [HINT, HuRI, IntAct; PMID 33961781, 28514442, 32296183]; Zfp408 [HPRD, HuRI, IntAct, SPIKE; PMID 15231747, 32296183, 17145710]